Responses to stimuli: abiotic stimuli and stresses

Organism: Olea europaea
Source: Plant Reactome R-OEU-8932729; GO: response to stimulus (GO:0050896)

Inferred computationally, by protein orthology, from the curated rice pathway; names of forms and residue numbers follow that pathway's proteins.

Sub-pathways:
- Response to cold temperature
- Response to submergence
- Response to Drought
- Flowering under drought stress
- Response to heavy metals
- Response to salinity
- Gravitropism under normal or artificial gravity environments

Participating genes (sub-pathways included) (429): OE9A000299, OE9A000684, OE9A000852, OE9A000943, OE9A001033, OE9A001253, OE9A001367, OE9A001451, OE9A001980, OE9A001997, OE9A002097, OE9A002324, OE9A002833, OE9A003128, OE9A003222, OE9A003627, OE9A004696, OE9A004771, OE9A004775, OE9A005125, OE9A005384, OE9A005875, OE9A005998, OE9A006344, OE9A006582, OE9A007595, OE9A008031, OE9A008234, OE9A008733, OE9A009431, OE9A009520, OE9A009707, OE9A009764, OE9A009812, OE9A009837, OE9A009930, OE9A009947, OE9A010220, OE9A011119, OE9A011447, OE9A011472, OE9A011938, OE9A012128, OE9A012339, OE9A012974, OE9A013812, OE9A014768, OE9A015237, OE9A015595, OE9A015836, OE9A016185, OE9A016584, OE9A016697, OE9A017148, OE9A017335, OE9A017345, OE9A017602, OE9A017884, OE9A018068, OE9A018183, OE9A018874, OE9A018884, OE9A019029, OE9A019030, OE9A019503, OE9A019737, OE9A020135, OE9A021373, OE9A021429, OE9A022346, OE9A022673, OE9A023256, OE9A023376, OE9A023478, OE9A023729, OE9A023771, OE9A024240, OE9A024606, OE9A024640, OE9A024788, OE9A025146, OE9A025682, OE9A025724, OE9A026037, OE9A026338, OE9A026706, OE9A026742, OE9A026972, OE9A027487, OE9A027801, OE9A028341, OE9A028502, OE9A028516, OE9A028685, OE9A029229, OE9A029376, OE9A029726, OE9A029748, OE9A029806, OE9A030627, OE9A030711, OE9A031590, OE9A031711, OE9A031805, OE9A031978, OE9A032434, OE9A032830, OE9A032905, OE9A032959, OE9A033227, OE9A033363, OE9A033898, OE9A034041, OE9A034050, OE9A034172, OE9A034303, OE9A035160, OE9A035198, OE9A035286, OE9A035606, OE9A035685, OE9A035752, OE9A035858, OE9A035893, OE9A036288, OE9A036738, OE9A036879, OE9A036914, OE9A036946, OE9A037112, OE9A037502, OE9A037854, OE9A037893, OE9A037908, OE9A038727, OE9A039238, OE9A039686, OE9A040555, OE9A040878, OE9A040961, OE9A041303, OE9A041328, OE9A041857, OE9A041977, OE9A042054, OE9A042099, OE9A042373, OE9A042452, OE9A042457, OE9A042501, OE9A042612, OE9A042710, OE9A042759, OE9A043408, OE9A043466, OE9A044252, OE9A044367, OE9A044440, OE9A044974, OE9A045258, OE9A045813, OE9A046042, OE9A046460, OE9A046651, OE9A046725, OE9A047064, OE9A047454, OE9A047560, OE9A047818, OE9A048000, OE9A048204, OE9A049170, OE9A049795, OE9A050266, OE9A050868, OE9A051576, OE9A051952, OE9A051995, OE9A052127, OE9A052195, OE9A052221, OE9A052906, OE9A053008, OE9A053315, OE9A053514, OE9A053558, OE9A053678, OE9A053948, OE9A054156, OE9A054446, OE9A054656, OE9A054770, OE9A055031, OE9A055286, OE9A055568, OE9A055675, OE9A055685, OE9A055690, OE9A055923, OE9A056253, OE9A056306, OE9A056796, OE9A056829, OE9A056993, OE9A057532, OE9A057534, OE9A057947, OE9A058516, OE9A058894, OE9A059337, OE9A059644, OE9A059756, OE9A060402, OE9A060534, OE9A060871, OE9A060891, OE9A060985, OE9A061114, OE9A061192, OE9A061385, OE9A061457, OE9A061516, OE9A061639, OE9A062743, OE9A062775, OE9A063076, OE9A063407, OE9A064226, OE9A064386, OE9A064735, OE9A064812, OE9A064932, OE9A064968, OE9A066138, OE9A066408, OE9A066427, OE9A066477, OE9A066989, OE9A067471, OE9A067725, OE9A068705, OE9A068806, OE9A068916, OE9A069176, OE9A069821, OE9A069952, OE9A070279, OE9A071366, OE9A071649, OE9A071829, OE9A072051, OE9A072315, OE9A072934, OE9A072980, OE9A073184, OE9A073591, OE9A073689, OE9A073704, OE9A073838, OE9A074005, OE9A074094, OE9A074414, OE9A074549, OE9A074716, OE9A075333, OE9A075379, OE9A075688, OE9A076057, OE9A076151, OE9A076388, OE9A076418, OE9A076469, OE9A076704, OE9A076710, OE9A076953, OE9A077048, OE9A077511, OE9A077618, OE9A077695, OE9A078386, OE9A078633, OE9A078756, OE9A078950, OE9A079067, OE9A079305, OE9A079391, OE9A079632, OE9A079894, OE9A080356, OE9A080640, OE9A080671, OE9A080720, OE9A080959, OE9A081134, OE9A081712, OE9A081762, OE9A082516, OE9A082544, OE9A082567, OE9A082810, OE9A084077, OE9A084209, OE9A085192, OE9A085252, OE9A085764, OE9A086519, OE9A086522, OE9A087446, OE9A087605, OE9A088288, OE9A088370, OE9A088553, OE9A088644, OE9A088701, OE9A088898, OE9A089178, OE9A089248, OE9A089274, OE9A089430, OE9A090489, OE9A090823, OE9A091202, OE9A091319, OE9A091509, OE9A091888, OE9A092061, OE9A092077, OE9A092406, OE9A092579, OE9A092914, OE9A093025, OE9A093613, OE9A093699, OE9A093816, OE9A093884, OE9A093950, OE9A094143, OE9A094303, OE9A095447, OE9A095735, OE9A095886, OE9A095895, OE9A096142, OE9A096692, OE9A096942, OE9A096960, OE9A097201, OE9A097441, OE9A097669, OE9A097771, OE9A098341, OE9A098436, OE9A098528, OE9A099194, OE9A099378, OE9A099464, OE9A099504, OE9A099730, OE9A099775, OE9A100166, OE9A100232, OE9A100254, OE9A100363, OE9A100469, OE9A101614, OE9A101649, OE9A101676, OE9A101780, OE9A102264, OE9A102988, OE9A103159, OE9A103316, OE9A103554, OE9A103759, OE9A103988, OE9A104192, OE9A104265, OE9A104392, OE9A104564, OE9A105013, OE9A105581, OE9A106071, OE9A106086, OE9A106234, OE9A106310, OE9A106521, OE9A106527, OE9A107004, OE9A107436, OE9A107877, OE9A109704, OE9A109823, OE9A110117, OE9A110508, OE9A110620, OE9A110678, OE9A110703, OE9A110924, OE9A111370, OE9A111585, OE9A112182, OE9A112598, OE9A112884, OE9A113148, OE9A113819, OE9A114387, OE9A114398, OE9A115093, OE9A115428, OE9A115615, OE9A115799, OE9A116349, OE9A116462, OE9A116699, OE9A117010, OE9A117341, OE9A117529, OE9A118038, OE9A118246, OE9A118644, OE9A118875, OE9A118922, OE9A119062, OE9A119287, OE9A119988, OE9A120976, OE9A120998, OE9A121592, OE9A121786
Oryza sativa Japonica Group genes: RBOHE, RBOHF